Pathway: Phenylalanine metabolism - Pseudarthrobacter defluvii
KEGG pathway pdel00360
Organism: Pseudarthrobacter defluvii (Prokaryotes > Bacteria > Actinomycetota > Pseudarthrobacter)
Derived from the reference map by orthology, which does not show that the pathway is active here.
Class: Metabolism > Amino acid metabolism

Phenylacetate degradation, phenylaxetate => acetyl-CoA/succinyl-CoA (module M00878, partly present)
(1) Phenylacetic acid => Phenylacetyl-CoA. ATP + Phenylacetic acid + CoA <=> AMP + Diphosphate + Phenylacetyl-CoA (R02539, EC 6.2.1.30). Catalysed by phenylacetate-CoA ligase: paaF (JCQ34_15425).
(2) Phenylacetyl-CoA => 2-(1,2-Epoxy-1,2-dihydrophenyl)acetyl-CoA. Phenylacetyl-CoA + Oxygen + NADPH + H+ <=> 2-(1,2-Epoxy-1,2-dihydrophenyl)acetyl-CoA + H2O + NADP+ (R09838, EC 1.14.13.149). Catalysed by ring-1,2-phenylacetyl-CoA epoxidase subunit PaaA: paaA (JCQ34_14890); ring-1,2-phenylacetyl-CoA epoxidase subunit PaaB: paaB (JCQ34_14885); ring-1,2-phenylacetyl-CoA epoxidase subunit PaaC: paaC (JCQ34_14880); ring-1,2-phenylacetyl-CoA epoxidase subunit PaaD: paaJ (JCQ34_14875); ring-1,2-phenylacetyl-CoA epoxidase subunit PaaE: paaK (JCQ34_14870).
(3) 2-(1,2-Epoxy-1,2-dihydrophenyl)acetyl-CoA => 2-Oxepin-2(3H)-ylideneacetyl-CoA. Reaction R09837. No gene is listed for this step.
(4) 2-Oxepin-2(3H)-ylideneacetyl-CoA => 3-Oxo-5,6-dehydrosuberyl-CoA semialdehyde. 2-Oxepin-2(3H)-ylideneacetyl-CoA + H2O <=> 3-Oxo-5,6-dehydrosuberyl-CoA semialdehyde (R09836, EC 3.3.2.12). Catalysed by oxepin-CoA hydrolase / 3-oxo-5,6-dehydrosuberyl-CoA semialdehyde dehydrogenase: paaZ (JCQ34_15445).
(5) 3-Oxo-5,6-dehydrosuberyl-CoA semialdehyde => 3-Oxo-5,6-dehydrosuberyl-CoA. 3-Oxo-5,6-dehydrosuberyl-CoA semialdehyde + NADP+ + H2O <=> 3-Oxo-5,6-dehydrosuberyl-CoA + NADPH + H+ (R09820, EC 1.2.1.91). Catalysed by oxepin-CoA hydrolase / 3-oxo-5,6-dehydrosuberyl-CoA semialdehyde dehydrogenase: paaZ.
(6) 3-Oxo-5,6-dehydrosuberyl-CoA => 5-Carboxy-2-pentenoyl-CoA. Reaction R09839. No gene is listed for this step.
(7) 5-Carboxy-2-pentenoyl-CoA => (3S)-3-Hydroxyadipyl-CoA. 5-Carboxy-2-pentenoyl-CoA + H2O <=> (3S)-3-Hydroxyadipyl-CoA (R06942, EC 4.2.1.17). Catalysed by enoyl-CoA hydratase: JCQ34_02365.
(8) (3S)-3-Hydroxyadipyl-CoA => 3-Oxoadipyl-CoA. (3S)-3-Hydroxyadipyl-CoA + NAD+ <=> 3-Oxoadipyl-CoA + NADH + H+ (R06941, EC 1.1.1.157). Catalysed by 3-hydroxybutyryl-CoA dehydrogenase: JCQ34_02400, JCQ34_03975, JCQ34_09285, JCQ34_15485.
(9) 3-Oxoadipyl-CoA => Succinyl-CoA. Reaction R00829. No gene is listed for this step.

Further reactions
- trans-Cinnamate => cis-3-(3-Carboxyethenyl)-3,5-cyclohexadiene-1,2-diol. trans-Cinnamate + Oxygen + NADH + H+ <=> cis-3-(3-Carboxyethenyl)-3,5-cyclohexadiene-1,2-diol + NAD+ (R06783, EC 1.14.12.19). Catalysed by 3-phenylpropionate/trans-cinnamate dioxygenase ferredoxin reductase component: JCQ34_00485, JCQ34_06095, JCQ34_08310; 3-phenylpropionate/trans-cinnamate dioxygenase ferredoxin component: JCQ34_09225.
- Phenylpropanoate => cis-3-(Carboxy-ethyl)-3,5-cyclo-hexadiene-1,2-diol. Phenylpropanoate + Oxygen + NADH + H+ <=> cis-3-(Carboxy-ethyl)-3,5-cyclo-hexadiene-1,2-diol + NAD+ (R06782, EC 1.14.12.19). Catalysed by 3-phenylpropionate/trans-cinnamate dioxygenase ferredoxin reductase component: JCQ34_00485, JCQ34_06095, JCQ34_08310; 3-phenylpropionate/trans-cinnamate dioxygenase ferredoxin component: JCQ34_09225.
- Phenylacetyl-CoA => Phenylacetic acid. Phenylacetyl-CoA + H2O <=> Phenylacetic acid + CoA (R09840, EC 3.1.2.-). Catalysed by acyl-CoA thioesterase: JCQ34_15420.
- Phenylpyruvate <=> L-Phenylalanine. L-Phenylalanine + 2-Oxoglutarate <=> Phenylpyruvate + L-Glutamate (R00694, EC 2.6.1.1, 2.6.1.9). Catalysed by aspartate aminotransferase: JCQ34_06845, JCQ34_13665; histidinol-phosphate aminotransferase: hisC (JCQ34_04880), JCQ34_07090, hisC (JCQ34_16945), JCQ34_18795.
- 2-Phenylacetamide => Phenylacetic acid. 2-Phenylacetamide + H2O <=> Phenylacetic acid + Ammonia (R02540, EC 3.5.1.4). Catalysed by amidase: JCQ34_00250, JCQ34_00940.
- L-Phenylalanine => 2-Phenylacetamide. L-Phenylalanine + Oxygen <=> 2-Phenylacetamide + CO2 (R00698, EC 1.11.1.21). Catalysed by catalase-peroxidase: katG (JCQ34_16845).
- Phenethylamine <=> Phenylacetaldehyde. Phenethylamine + Oxygen + H2O <=> Phenylacetaldehyde + Ammonia + Hydrogen peroxide (R02613, EC 1.4.3.21). Catalysed by primary-amine oxidase: JCQ34_17555.

Compounds on the reference map, across all species
Pyruvate; Acetyl-CoA; Succinate; L-Phenylalanine; L-Tyrosine; Acetaldehyde; Succinyl-CoA; Fumarate; Phenylpyruvate; trans-Cinnamate; Benzoyl-CoA; Phenylacetyl-CoA; 2-Hydroxy-2,4-pentadienoate; Phenylacetaldehyde; 4-Hydroxyphenylacetate; 3-(2-Hydroxyphenyl)propanoate; trans-2-Hydroxycinnamate; alpha-Oxo-benzeneacetic acid; 3-Oxoadipyl-CoA; D-Phenylalanine; 2-Phenylacetamide; 2-Hydroxy-3-phenylpropenoate; N-Acetyl-L-phenylalanine; 4-Hydroxy-2-oxopentanoate; 3-(2,3-Dihydroxyphenyl)propanoate; Phenylacetylglutamine; 2-Hydroxy-6-oxonona-2,4-diene-1,9-dioate; Phenethylamine; 3-Hydroxyphenylacetate; Phenylacetylglycine; Phenyllactate; Phenylpropanoate; 2-Hydroxyphenylacetate; Phenylethyl alcohol; 2,6-Dihydroxyphenylacetate; Phenylacetic acid; 3-(3-Hydroxyphenyl)propanoic acid; cis-3-(Carboxy-ethyl)-3,5-cyclo-hexadiene-1,2-diol; trans-3-Hydroxycinnamate; cis-3-(3-Carboxyethenyl)-3,5-cyclohexadiene-1,2-diol; trans-2,3-Dihydroxycinnamate; 2-Hydroxy-6-ketononatrienedioate; 5-Carboxy-2-pentenoyl-CoA; (3S)-3-Hydroxyadipyl-CoA; Phenylglyoxylyl-CoA; 3-Oxo-5,6-dehydrosuberyl-CoA; 3-Oxo-5,6-dehydrosuberyl-CoA semialdehyde; 2-Oxepin-2(3H)-ylideneacetyl-CoA; 2-(1,2-Epoxy-1,2-dihydrophenyl)acetyl-CoA; Polyporic acid

Related pathways
- Glycolysis / Gluconeogenesis; Citrate cycle (TCA cycle); Tyrosine metabolism; Benzoate degradation; Phenylalanine, tyrosine and tryptophan biosynthesis; Styrene degradation
